Organism: Actinidia chinensis var. chinensis. Proteins placed by automatic annotation (unreviewed entries).

Member: zeaxanthin epoxidase (EC 1.14.15.21). Genes: CEY00_Acc10322 (A0A2R6R5I6)
  all-trans-zeaxanthin + 4 reduced [2Fe-2S]-[ferredoxin] + 2 O2 + 4 H(+) = all-trans-violaxanthin + 4 oxidized [2Fe-2S]-[ferredoxin] + 2 H2O [RHEA:32443]

Pathway: abscisate biosynthesis (plant hormone biosynthesis) in Actinidia chinensis var. chinensis.
